L-proline biosynthesis in Thalassobius vesicularis

Class: Amino-acid biosynthesis. Proteins placed by automatic annotation (unreviewed entries).

Sub-pathway: L-glutamate 5-semialdehyde from L-glutamate
Step 1 of 2: glutamate 5-kinase (EC 2.7.2.11). Genes: proB (E7681_08675, A0A4S3MB57)
  L-glutamate + ATP = L-glutamyl 5-phosphate + ADP [RHEA:14877]
Step 2 of 2: glutamate-5-semialdehyde dehydrogenase (EC 1.2.1.41). Genes: proA (E7681_08670, A0A4S3MBQ6)
  L-glutamate 5-semialdehyde + phosphate + NADP(+) = L-glutamyl 5-phosphate + NADPH + H(+) [RHEA:19541]

Sub-pathway: L-proline from L-glutamate 5-semialdehyde
Step 1 of 1: pyrroline-5-carboxylate reductase (EC 1.5.1.2). Genes: proC (E7681_00860, A0A4S3MCW7)
  L-proline + NAD(+) = (S)-1-pyrroline-5-carboxylate + NADH + 2 H(+) [RHEA:14105]
  L-proline + NADP(+) = (S)-1-pyrroline-5-carboxylate + NADPH + 2 H(+) [RHEA:14109]
Step 1 of 1: pyrroline-5-carboxylate reductase (EC 1.5.1.2). Genes: proC (E7681_12695, A0A4S3M849)
  L-proline + NADP(+) = (S)-1-pyrroline-5-carboxylate + NADPH + 2 H(+) [RHEA:14109]
  L-proline + NAD(+) = (S)-1-pyrroline-5-carboxylate + NADH + 2 H(+) [RHEA:14105]
